# Benzoate degradation - Rhodoferax koreensis
KEGG pathway rhy00362
Organism: Rhodoferax koreensis (Prokaryotes > Bacteria > Betaproteobacteria > Rhodoferax)
The steps and any description are KEGG's general ones. This genome's genes are matched to them by orthology.
Class: Metabolism > Xenobiotics biodegradation and metabolism

[Reactions]
* 2-Oxo-2,3-dihydrofuran-5-acetate => 3-Oxoadipate. 2-Oxo-2,3-dihydrofuran-5-acetate + H2O <=> 3-Oxoadipate (R02991, EC 3.1.1.24). Catalysed by 3-oxoadipate enol-lactonase: RD110_00615.
* Cyclohexane-1-carboxylate => trans-4-Hydroxycyclohexanecarboxylate. Cyclohexane-1-carboxylate + 2 Reduced ferredoxin + Oxygen + 2 H+ <=> trans-4-Hydroxycyclohexanecarboxylate + 2 Oxidized ferredoxin + H2O (R13327, EC 1.14.15.40). Catalysed by 3-phenylpropionate/trans-cinnamate dioxygenase ferredoxin reductase component: RD110_24895; ferredoxin, 2Fe-2S: RD110_18365.
* 2-Hydroxy-2,4-pentadienoate => 4-Hydroxy-2-oxopentanoate. 2-Hydroxy-2,4-pentadienoate + H2O <=> 4-Hydroxy-2-oxopentanoate (R02601, EC 4.2.1.80). Catalysed by 2-keto-4-pentenoate hydratase: RD110_03310, RD110_19830.
* 2-Hydroxymuconate <=> gamma-Oxalocrotonate (R03966, EC 5.3.2.6). Catalysed by 4-oxalocrotonate tautomerase: RD110_25290, RD110_03110, RD110_15410.
* Benzene-1,2,4-triol => 3-Hydroxy-cis,cis-muconate. Benzene-1,2,4-triol + Oxygen <=> 3-Hydroxy-cis,cis-muconate (R04061, EC 1.13.11.37). Catalysed by hydroxyquinol 1,2-dioxygenase: RD110_23655.
* 2-Maleylacetate => 3-Oxoadipate. 3-Oxoadipate + NAD+ <=> 2-Maleylacetate + NADH + H+ (R02988, EC 1.3.1.32). Catalysed by maleylacetate reductase: RD110_04420.
* 3-Oxoadipate => 3-Oxoadipyl-CoA. Succinyl-CoA + 3-Oxoadipate <=> Succinate + 3-Oxoadipyl-CoA (R02990, EC 2.8.3.6). Catalysed by 3-oxoadipate CoA-transferase, alpha subunit: RD110_19185; 3-oxoadipate CoA-transferase, beta subunit: RD110_19190.
* 3-Oxoadipyl-CoA => Succinyl-CoA + Acetyl-CoA. Succinyl-CoA + Acetyl-CoA <=> CoA + 3-Oxoadipyl-CoA (R00829, EC 2.3.1.16, 2.3.1.174). Catalysed by acetyl-CoA acyltransferase: RD110_04455, RD110_26450, RD110_26295, RD110_14110; 3-oxoadipyl-CoA thiolase: RD110_19195.
* 2-Maleylacetate => 3-Oxoadipate. 3-Oxoadipate + NADP+ <=> 2-Maleylacetate + NADPH + H+ (R02989, EC 1.3.1.32). Catalysed by maleylacetate reductase: RD110_04420.
* 3-Carboxy-cis,cis-muconate => 2-Carboxy-2,5-dihydro-5-oxofuran-2-acetate. 2-Carboxy-2,5-dihydro-5-oxofuran-2-acetate <=> 3-Carboxy-cis,cis-muconate (R03307, EC 5.5.1.2). Catalysed by 3-carboxy-cis,cis-muconate cycloisomerase: RD110_23560, RD110_22730.
* 2-Carboxy-2,5-dihydro-5-oxofuran-2-acetate <=> 2-Oxo-2,3-dihydrofuran-5-acetate. 2-Carboxy-2,5-dihydro-5-oxofuran-2-acetate <=> 2-Oxo-2,3-dihydrofuran-5-acetate + CO2 (R03470, EC 4.1.1.44). Catalysed by 4-carboxymuconolactone decarboxylase: RD110_00105, RD110_21840, RD110_24780.
* 3,4-Dihydroxybenzoate => 4-Carboxy-2-hydroxymuconate semialdehyde. 3,4-Dihydroxybenzoate + Oxygen <=> 4-Carboxy-2-hydroxymuconate semialdehyde (R01632, EC 1.13.11.8). Catalysed by protocatechuate 4,5-dioxygenase, alpha chain: RD110_08820, RD110_16985; protocatechuate 4,5-dioxygenase, beta chain: RD110_08825, RD110_16980.
* Parapyruvate => Pyruvate. Parapyruvate <=> 2 Pyruvate (R00008, EC 4.1.3.17). Catalysed by 4-hydroxy-4-methyl-2-oxoglutarate aldolase: RD110_16995, RD110_22635, RD110_00780.
* 4-Hydroxybenzoate <=> 3,4-Dihydroxybenzoate. 4-Hydroxybenzoate + Oxygen + NADPH + H+ <=> 3,4-Dihydroxybenzoate + NADP+ + H2O (R01298, EC 1.14.13.2). Catalysed by p-hydroxybenzoate 3-monooxygenase: RD110_15065.
* 4-Hydroxybenzoyl-CoA => 4-Hydroxybenzoate. 4-Hydroxybenzoyl-CoA + H2O <=> 4-Hydroxybenzoate + CoA (R01301, EC 3.1.2.23). Catalysed by 4-hydroxybenzoyl-CoA thioesterase: RD110_17125.
* 3-Hydroxypimeloyl-CoA => 3-Oxopimeloyl-CoA. 3-Hydroxypimeloyl-CoA + NAD+ <=> 3-Oxopimeloyl-CoA + NADH + H+ (R05305, EC 1.1.1.35). Catalysed by 3-hydroxyacyl-CoA dehydrogenase / enoyl-CoA hydratase / 3-hydroxybutyryl-CoA epimerase: RD110_26280; 3-hydroxyacyl-CoA dehydrogenase / enoyl-CoA hydratase / 3-hydroxybutyryl-CoA epimerase / enoyl-CoA isomerase: RD110_26285; 3-hydroxyacyl-CoA dehydrogenase: RD110_04450, RD110_14115.
* 3-Oxopimeloyl-CoA => Glutaryl-CoA. 3-Oxopimeloyl-CoA + CoA <=> Glutaryl-CoA + Acetyl-CoA (R05586, EC 2.3.1.16). Catalysed by acetyl-CoA acyltransferase: RD110_04455, RD110_26450, RD110_26295, RD110_14110.
* Glutaryl-CoA => Crotonoyl-CoA. Glutaryl-CoA + Electron-transferring flavoprotein <=> Crotonoyl-CoA + Reduced electron-transferring flavoprotein + CO2 (R02488, EC 1.3.8.6). Catalysed by glutaryl-CoA dehydrogenase: RD110_17510.
* Crotonoyl-CoA => (S)-3-Hydroxybutanoyl-CoA. (S)-3-Hydroxybutanoyl-CoA <=> Crotonoyl-CoA + H2O (R03026, EC 4.2.1.17). Catalysed by enoyl-CoA hydratase: RD110_21815; 3-hydroxyacyl-CoA dehydrogenase / enoyl-CoA hydratase / 3-hydroxybutyryl-CoA epimerase: RD110_26280; 3-hydroxyacyl-CoA dehydrogenase / enoyl-CoA hydratase / 3-hydroxybutyryl-CoA epimerase / enoyl-CoA isomerase: RD110_26285.
* (S)-3-Hydroxybutanoyl-CoA => Acetoacetyl-CoA. (S)-3-Hydroxybutanoyl-CoA + NADP+ <=> Acetoacetyl-CoA + NADPH + H+ (R01976, EC 1.1.1.157). Catalysed by 3-hydroxybutyryl-CoA dehydrogenase: RD110_16065, RD110_02965.
* Acetoacetyl-CoA => Acetyl-CoA. 2 Acetyl-CoA <=> CoA + Acetoacetyl-CoA (R00238, EC 2.3.1.16, 2.3.1.9). Catalysed by acetyl-CoA C-acetyltransferase: RD110_23215, RD110_12360, RD110_26275, RD110_26295, RD110_26305, RD110_06375, RD110_14110; acetyl-CoA acyltransferase: RD110_04455, RD110_26450, RD110_26295, RD110_14110.
* 3-Hydroxybenzoate => 3,4-Dihydroxybenzoate. 3-Hydroxybenzoate + Oxygen + NADPH + H+ <=> 3,4-Dihydroxybenzoate + NADP+ + H2O (R01628, EC 1.14.13.23). Catalysed by 3-hydroxybenzoate 4-monooxygenase: RD110_25690.
* 2-Hydroxy-2-hydropyrone-4,6-dicarboxylate => 2-Pyrone-4,6-dicarboxylate. 2-Hydroxy-2-hydropyrone-4,6-dicarboxylate + NAD+ <=> 2-Pyrone-4,6-dicarboxylate + NADH + H+ (R04278, EC 1.1.1.312). Catalysed by 2-hydroxy-4-carboxymuconate semialdehyde hemiacetal dehydrogenase: RD110_16975.
* 2-Pyrone-4,6-dicarboxylate => (1E)-4-Oxobut-1-ene-1,2,4-tricarboxylate. 2-Pyrone-4,6-dicarboxylate + H2O <=> (1E)-4-Oxobut-1-ene-1,2,4-tricarboxylate (R04277, EC 3.1.1.57). Catalysed by 2-pyrone-4,6-dicarboxylate lactonase: RD110_16990, RD110_24765, RD110_21830.
* (1E)-4-Oxobut-1-ene-1,2,4-tricarboxylate => 4-Carboxy-4-hydroxy-2-oxoadipate. 4-Carboxy-4-hydroxy-2-oxoadipate <=> (1E)-4-Oxobut-1-ene-1,2,4-tricarboxylate + H2O (R04478, EC 4.2.1.83). Catalysed by 4-oxalmesaconate hydratase: RD110_17000.
* 4-Carboxy-4-hydroxy-2-oxoadipate <=> Oxaloacetate + Pyruvate (R00350, EC 4.1.3.17). Catalysed by 4-hydroxy-4-methyl-2-oxoglutarate aldolase: RD110_16995, RD110_22635, RD110_00780.
* 2-Hydroxy-2-hydropyrone-4,6-dicarboxylate => 2-Pyrone-4,6-dicarboxylate. 2-Hydroxy-2-hydropyrone-4,6-dicarboxylate + NADP+ <=> 2-Pyrone-4,6-dicarboxylate + NADPH + H+ (R04279, EC 1.1.1.312). Catalysed by 2-hydroxy-4-carboxymuconate semialdehyde hemiacetal dehydrogenase: RD110_16975.

[Compounds on the reference map, across all species]
Pyruvate; Acetyl-CoA; Oxaloacetate; Acetaldehyde; Catechol; Succinyl-CoA; Phenol; 4-Hydroxybenzoate; Benzoate; 2,3-Dihydroxybenzoate; 3,4-Dihydroxybenzoate; Acetoacetyl-CoA; Benzoyl-CoA; Glutaryl-CoA; Hydroquinone; 3-Hydroxybenzoate; 2-Hydroxy-2,4-pentadienoate; 2,5-Dihydroxybenzoate; 2-Hydroxymuconate semialdehyde; 3-Oxoadipate; Crotonoyl-CoA; Pimeloyl-CoA; (S)-3-Hydroxybutanoyl-CoA; 3-Carboxy-cis,cis-muconate; 2-Carboxy-2,5-dihydro-5-oxofuran-2-acetate; Benzene; Resorcinol; 2-Maleylacetate; 3-Oxoadipyl-CoA; Glutaconyl-1-CoA; cis,cis-Muconate; 2-Hydroxymuconate; 4-Methoxybenzoate; Benzene-1,2,4-triol; 4-Hydroxybenzoyl-CoA; gamma-Oxalocrotonate; 2-Oxo-2,3-dihydrofuran-5-acetate; 4-Hydroxy-2-oxopentanoate; 2-Pyrone-4,6-dicarboxylate; 3-Hydroxy-cis,cis-muconate; 4-Oxocyclohexanecarboxylate; cis-1,2-Dihydrobenzene-1,2-diol; 4-Carboxy-4-hydroxy-2-oxoadipate; (1E,3E)-4-Hydroxybuta-1,3-diene-1,2,4-tricarboxylate; trans-4-Hydroxycyclohexanecarboxylate; (1E)-4-Oxobut-1-ene-1,2,4-tricarboxylate; 3-Carboxy-2-hydroxymuconate semialdehyde; 4-Carboxy-2-hydroxymuconate semialdehyde; 3-Carboxy-2,5-dihydro-5-oxofuran-2-acetate; 2-Hydroxy-2-hydropyrone-4,6-dicarboxylate; Parapyruvate; 4-Methylene-2-oxoglutarate; (1R,6S)-1,6-Dihydroxycyclohexa-2,4-diene-1-carboxylate; Cyclohexa-1,5-diene-1-carbonyl-CoA; 2-Aminobenzenesulfonate; 3-Sulfocatechol; 3-Hydroxypimeloyl-CoA; 3-Oxopimeloyl-CoA; 6-Carboxyhex-2-enoyl-CoA; 6-Hydroxycyclohex-1-ene-1-carbonyl-CoA; Cyclohexa-2,5-diene-1-carbonyl-CoA; Cyclohexa-1,4-diene-1-carbonyl-CoA; Cyclohex-1-ene-1-carbonyl-CoA; 2-Hydroxycyclohexane-1-carbonyl-CoA; 2-Oxocyclohexane-1-carbonyl-CoA; 6-Oxocyclohex-1-ene-1-carbonyl-CoA; Cyclohexane-1-carboxylate; Cyclohexane-1-carbonyl-CoA; 5-Carboxy-2-pentenoyl-CoA; (S)-5-Oxo-2,5-dihydrofuran-2-acetate; 3,4-Didehydroadipyl-CoA; 3,4-Didehydroadipyl-CoA semialdehyde; 2,3-Epoxy-2,3-dihydrobenzoyl-CoA; 2,6-Dihydroxybenzoate; cis-4-Hydroxycyclohexane-1-carboxylate; 4-Oxocyclohex-2-ene-1-carboxylate; 4-Oxocyclohex-2,5-dienecarboxylate

[Related pathways]
* Glycolysis / Gluconeogenesis; Citrate cycle (TCA cycle); Tyrosine metabolism; Phenylalanine metabolism; Chlorocyclohexane and chlorobenzene degradation; Aminobenzoate degradation; Folate biosynthesis
